# Protein modification > lipidation > glycophosphatidylinositol (GPI) anchor addition > GPI transamidase complex > component PIG-S

Organism: Amborella trichopoda
Source: MapMan bin assignment (PLAZA 5.0)

Genes assigned to this bin (1):
- ATR0609G062

Identifier: 18.3.4.2.2
Parent bin: Protein modification > lipidation > glycophosphatidylinositol (GPI) anchor addition > GPI transamidase complex
